Zymosterol biosynthesis in Acanthochromis polyacanthus

Class: Steroid biosynthesis. Proteins placed by automatic annotation (unreviewed entries).

Sub-pathway: zymosterol from lanosterol
Step 5 of 6: 3beta-hydroxysteroid 3-dehydrogenase (EC 1.1.1.270); 3beta-(or 20alpha)-hydroxysteroid dehydrogenase (EC 1.1.1.210); 17beta-estradiol 17-dehydrogenase (EC 1.1.1.62). Genes: ENSAPOG00000016179.1 (A0A3Q1F6H2)
  a 3beta-hydroxysteroid + NADP(+) = a 3-oxosteroid + NADPH + H(+) [RHEA:34787]
  3-dehydro-4alpha-methylzymosterol + NADPH + H(+) = 4alpha-methylzymosterol + NADP(+) [RHEA:36379]
  4alpha-methyl-5alpha-cholest-7-en-3beta-ol + NADP(+) = 4alpha-methyl-5alpha-cholest-7-en-3-one + NADPH + H(+) [RHEA:18409]
  5alpha-androstane-3beta,17beta-diol + NADP(+) = 17beta-hydroxy-5alpha-androstan-3-one + NADPH + H(+) [RHEA:16297]
  5alpha-cholest-8-en-3-one + NADPH + H(+) = 5alpha-cholest-8-en-3beta-ol + NADP(+) [RHEA:46852]
  17beta-estradiol + NADP(+) = estrone + NADPH + H(+) [RHEA:24616]
  4alpha-methyl-5alpha-cholest-8-en-3-one + NADPH + H(+) = 4alpha-methyl-5alpha-cholest-8-en-3beta-ol + NADP(+) [RHEA:46832]
  zymosterone + NADPH + H(+) = zymosterol + NADP(+) [RHEA:33459]
